Adenosylcobalamin biosynthesis in Prosthecobacter dejongeii

Class: Cofactor biosynthesis. Proteins placed by automatic annotation (unreviewed entries).

Sub-pathway: adenosylcobalamin from cob(II)yrinate a,c-diamide
Step 2 of 7: corrinoid adenosyltransferase (EC 2.5.1.17). Genes: HNQ64_004394 (A0A7W8DSA4)
  2 cob(II)alamin + reduced [electron-transfer flavoprotein] + 2 ATP = 2 adenosylcob(III)alamin + 2 triphosphate + oxidized [electron-transfer flavoprotein] + 3 H(+) [RHEA:28671]
  2 cob(II)yrinate a,c diamide + reduced [electron-transfer flavoprotein] + 2 ATP = 2 adenosylcob(III)yrinate a,c-diamide + 2 triphosphate + oxidized [electron-transfer flavoprotein] + 3 H(+) [RHEA:11528]
